# Coenzyme metabolism > thiamine pyrophosphate biosynthesis > hydroxymethylpyrimidine diphosphate biosynthesis > bifunctional hydroxymethylpyrimidine kinase and thiamine-phosphate diphosphorylase (Th1)

Organism: Triticum turgidum
Source: MapMan bin assignment (PLAZA 5.0)

Genes assigned to this bin (2):
- TRITD6Av1G052780
- TRITD6Bv1G064880

Identifier: 7.2.1.2
Parent bin: Coenzyme metabolism > thiamine pyrophosphate biosynthesis > hydroxymethylpyrimidine diphosphate biosynthesis
